Organism: Cucumis sativus L.
Source: MapMan bin assignment (PLAZA 5.0)

Genes assigned to this bin (2):
- CsaV3_6G051420
- CsaV3_2G025450

MapMan bin: RNA biosynthesis > RNA polymerase II-dependent transcription > RNA polymerase-II phosphorylation/dephosphorylation > group-III phosphatase
Identifier: 15.3.2.4
Parent bin: RNA biosynthesis > RNA polymerase II-dependent transcription > RNA polymerase-II phosphorylation/dephosphorylation
